7-cyano-7-deazaguanine biosynthesis in Bhargavaea cecembensis DSE10

Class: Purine metabolism. Proteins placed by automatic annotation (unreviewed entries).

Member: 7-cyano-7-deazaguanine synthase (EC 6.3.4.20). Genes: queC (C772_00828, M7NF48)
  7-carboxy-7-carbaguanine + NH4(+) + 2 ATP = 7-cyano-7-carbaguanine + 2 AMP + 2 diphosphate + 2 H(+) [RHEA:27982]
